Phosphatidylinositol phosphate biosynthesis in Pipra filicauda

Class: Phospholipid metabolism. Proteins placed by automatic annotation (unreviewed entries).

Member: phosphatidylinositol-4,5-bisphosphate 3-kinase (EC 2.7.1.153). Genes: PIK3CB (A0A7R5K184)
  a 1,2-diacyl-sn-glycero-3-phospho-(1D-myo-inositol-4,5-bisphosphate) + ATP = a 1,2-diacyl-sn-glycero-3-phospho-(1D-myo-inositol-3,4,5-trisphosphate) + ADP + H(+) [RHEA:21292]
Member: phosphatidylinositol-4,5-bisphosphate 3-kinase (EC 2.7.1.153); phosphatidylinositol 3-kinase (EC 2.7.1.137). Genes: PIK3CD (A0A6J2H9S2)
  a 1,2-diacyl-sn-glycero-3-phospho-(1D-myo-inositol-4,5-bisphosphate) + ATP = a 1,2-diacyl-sn-glycero-3-phospho-(1D-myo-inositol-3,4,5-trisphosphate) + ADP + H(+) [RHEA:21292]
  a 1,2-diacyl-sn-glycero-3-phospho-(1D-myo-inositol) + ATP = a 1,2-diacyl-sn-glycero-3-phospho-(1D-myo-inositol-3-phosphate) + ADP + H(+) [RHEA:12709]
  1-octadecanoyl-2-(5Z,8Z,11Z,14Z)-eicosatetraenoyl-sn-glycero-3-phospho-1D-myo-inositol 4,5-bisphosphate + ATP = 1-octadecanoyl-2-(5Z,8Z,11Z,14Z-eicosatetraenoyl)-sn-glycero-3-phospho-(1D-myo-inositol 3,4,5-triphosphate) + ADP + H(+) [RHEA:43396]
Member: phosphatidylinositol-4,5-bisphosphate 3-kinase (EC 2.7.1.153); non-specific serine/threonine protein kinase (EC 2.7.11.1); phosphatidylinositol 3-kinase (EC 2.7.1.137); phosphatidylinositol-4-phosphate 3-kinase (EC 2.7.1.154). Genes: PIK3CG (A0A6J2HJ66)
  a 1,2-diacyl-sn-glycero-3-phospho-(1D-myo-inositol-4,5-bisphosphate) + ATP = a 1,2-diacyl-sn-glycero-3-phospho-(1D-myo-inositol-3,4,5-trisphosphate) + ADP + H(+) [RHEA:21292]
  L-seryl-[protein] + ATP = O-phospho-L-seryl-[protein] + ADP + H(+) [RHEA:17989]
  a 1,2-diacyl-sn-glycero-3-phospho-(1D-myo-inositol) + ATP = a 1,2-diacyl-sn-glycero-3-phospho-(1D-myo-inositol-3-phosphate) + ADP + H(+) [RHEA:12709]
  a 1,2-diacyl-sn-glycero-3-phospho-(1D-myo-inositol 4-phosphate) + ATP = a 1,2-diacyl-sn-glycero-3-phospho-(1D-myo-inositol-3,4-bisphosphate) + ADP + H(+) [RHEA:18373]
Member: phosphatidylinositol-4,5-bisphosphate 3-kinase (EC 2.7.1.153); non-specific serine/threonine protein kinase (EC 2.7.11.1). Genes: PIK3CB (A0A6J2HBX9)
  a 1,2-diacyl-sn-glycero-3-phospho-(1D-myo-inositol-4,5-bisphosphate) + ATP = a 1,2-diacyl-sn-glycero-3-phospho-(1D-myo-inositol-3,4,5-trisphosphate) + ADP + H(+) [RHEA:21292]
  L-seryl-[protein] + ATP = O-phospho-L-seryl-[protein] + ADP + H(+) [RHEA:17989]
  1-octadecanoyl-2-(5Z,8Z,11Z,14Z)-eicosatetraenoyl-sn-glycero-3-phospho-1D-myo-inositol 4,5-bisphosphate + ATP = 1-octadecanoyl-2-(5Z,8Z,11Z,14Z-eicosatetraenoyl)-sn-glycero-3-phospho-(1D-myo-inositol 3,4,5-triphosphate) + ADP + H(+) [RHEA:43396]
Member: phosphatidylinositol-4,5-bisphosphate 3-kinase (EC 2.7.1.153); non-specific serine/threonine protein kinase (EC 2.7.11.1); phosphatidylinositol 3-kinase (EC 2.7.1.137). Genes: PIK3CA (A0A6J2FRJ8)
  a 1,2-diacyl-sn-glycero-3-phospho-(1D-myo-inositol-4,5-bisphosphate) + ATP = a 1,2-diacyl-sn-glycero-3-phospho-(1D-myo-inositol-3,4,5-trisphosphate) + ADP + H(+) [RHEA:21292]
  L-seryl-[protein] + ATP = O-phospho-L-seryl-[protein] + ADP + H(+) [RHEA:17989]
  1-octadecanoyl-2-(5Z,8Z,11Z,14Z)-eicosatetraenoyl-sn-glycero-3-phospho-1D-myo-inositol 4,5-bisphosphate + ATP = 1-octadecanoyl-2-(5Z,8Z,11Z,14Z-eicosatetraenoyl)-sn-glycero-3-phospho-(1D-myo-inositol 3,4,5-triphosphate) + ADP + H(+) [RHEA:43396]
  a 1,2-diacyl-sn-glycero-3-phospho-(1D-myo-inositol) + ATP = a 1,2-diacyl-sn-glycero-3-phospho-(1D-myo-inositol-3-phosphate) + ADP + H(+) [RHEA:12709]
  1,2-dioctanoyl-sn-glycero-3-phospho-(1D-myo-inositol-4,5-bisphosphate) + ATP = 1,2-dioctanoyl-sn-glycero-3-phospho-(1D-myo-inositol-3,4,5-trisphosphate) + ADP + H(+) [RHEA:55632]
